# Coenzyme metabolism > iron-sulfur cluster assembly machinery > mitochondrial ISC system

Organism: Erigeron canadensis
Source: MapMan bin assignment (PLAZA 5.0)

Coenzyme metabolism > iron-sulfur cluster assembly machinery > mitochondrial ISC system > assembly phase (7):
ECA232G0343 ECA232G4156 ECA234G3987 ECA240G4205 ECA246G1767 ECA246G5156 ECA247G1098

Coenzyme metabolism > iron-sulfur cluster assembly machinery > mitochondrial ISC system > transfer phase (9):
- ECA234G0499
- ECA232G2586
- ECA233G4183
- ECA238G0678
- ECA246G1898
- ECA240G2027
- ECA248G3003
- ECA234G2416
- ECA233G0010

Coenzyme metabolism > iron-sulfur cluster assembly machinery > mitochondrial ISC system > export machinery (3):
- ECA240G0181
- ECA247G3429
- ECA248G2583

Identifier: 7.11.2
Parent bin: Coenzyme metabolism > iron-sulfur cluster assembly machinery
Child terms with annotated genes: Coenzyme metabolism > iron-sulfur cluster assembly machinery > mitochondrial ISC system > assembly phase (7); Coenzyme metabolism > iron-sulfur cluster assembly machinery > mitochondrial ISC system > transfer phase (9); Coenzyme metabolism > iron-sulfur cluster assembly machinery > mitochondrial ISC system > export machinery (3)
